AGORA2 Sphingomonas paucimobilis HER1398: Vitamin B2 metabolism
Organism: Sphingomonas paucimobilis HER1398
11 reactions and 9 genes.

1. 3,4-Dihydroxy-2-butanone-4-phosphate synthase (DB4PS), EC 4.1.99.12
   D-ribulose 5-phosphate(2-) → 3,4-dihydroxy-2-butanone 4-phosphate + Formate + H+  (cytosol)
   Genes: g.210585.CDS.239 and g.210585.CDS.239
   MetaNetX MNXR26412

2. riboflavin synthase (RBFSa), EC 2.5.1.9
   4-(1-D-Ribitylamino)-5-aminouracil + 3,4-dihydroxy-2-butanone 4-phosphate → 6,7-Dimethyl-8-(1-D-ribityl)lumazine + 2 H2O + phosphate  (cytosol)
   Genes: g.210585.CDS.3111
   MetaNetX MNXR82301

3. riboflavin synthase (RBFSb), EC 2.5.1.9
   2 6,7-Dimethyl-8-(1-D-ribityl)lumazine → 4-(1-D-Ribitylamino)-5-aminouracil + Riboflavin  (cytosol)
   Genes: g.210585.CDS.1548
   MetaNetX MNXR84099

4. Riboflavin Kinase (RBFK), EC 2.7.1.26
   ATP + Riboflavin → ADP + FMN + H+  (cytosol)
   Genes: g.210585.CDS.2195 and g.210585.CDS.2195
   KEGG R00549; MetaNetX MNXR103429

5. FMN Adenylyltransferase (FMNAT), EC 2.7.7.2
   ATP + FMN + H+ → FAD + Diphosphate  (cytosol)
   Genes: g.210585.CDS.2195 and g.210585.CDS.2195
   Rhea 17240; KEGG R00161; MetaNetX MNXR95501

6. Ferroxidase (FERO), EC 1.16.3.1
   4 Fe2+ + 4 H+ + O2 → 4 Fe3+ + 2 H2O  (cytosol)
   Genes: g.210585.CDS.1080
   MetaNetX MNXR2250

7. GTP cyclohydrolase II (GTPCII), EC 3.5.4.25
   GTP + 3 H2O → 2,5-Diamino-6-hydroxy-4-(5-phosphoribosylamino)-pyrimidine + Formate + 2 H+ + Diphosphate  (cytosol)
   Genes: g.210585.CDS.239
   MetaNetX MNXR2835

8. diaminohydroxyphosphoribosylaminopyrimidine deaminase (DHPPDA), EC 3.5.4.26
   2,5-Diamino-6-hydroxy-4-(5-phosphoribosylamino)-pyrimidine + H2O + H+ → 5-Amino-6-(5-phosphoribosylamino)uracil + Ammonium  (cytosol)
   Genes: g.210585.CDS.2899 and g.210585.CDS.2899
   MetaNetX MNXR82287

9. 5-amino-6-(5-phosphoribosylamino)uracil reductase (APRAUR), EC 1.1.1.193
   5-Amino-6-(5-phosphoribosylamino)uracil + H+ + NADPH → 5-Amino-6-(5-phosphoribitylamino)uracil + NADP+  (cytosol)
   Genes: g.210585.CDS.2899 or g.210585.CDS.2899
   MetaNetX MNXR745

10. GTP diphosphokinase (GTPDPK), EC 2.7.6.5
   ATP + GTP → AMP + Guanosine 3-diphosphate 5-triphosphate + H+  (cytosol)
   Genes: g.210585.CDS.2214
   MetaNetX MNXR69192

11. 5-Nucleotidase (dTMP) (NTD5_a), EC 3.1.3.35, 3.1.3.5, 3.1.3.89
   H2O + NMN → phosphate + N-Ribosylnicotinamide  (cytosol)
   Genes: g.210585.CDS.4008 or g.210585.CDS.4358
   MetaNetX MNXR15016